Pathway: Methane metabolism - Actinoplanes oblitus
KEGG pathway aou00680
Organism: Actinoplanes oblitus (Prokaryotes > Bacteria > Actinomycetota > Actinoplanes)
The steps and any description are KEGG's general ones. This genome's genes are matched to them by orthology.
Class: Metabolism > Energy metabolism

Methane is metabolized principally by methanotrophs and methanogens in the global carbon cycle. Methanotrophs consume methane as the only source of carbon, while methanogens produce methane as a metabolic byproduct. Methylotrophs, which are microorganisms that can obtain energy for growth by oxidizing one-carbon compounds, such as methanol and methane, are situated between methanotrophs and methanogens. Methanogens can obtain energy for growth by converting a limited number of substrates to methane under anaerobic conditions. Three types of methanogenic pathways are known: CO2 to methane, methanol to methane, and acetate to methane. Methanogens use 2-mercaptoethanesulfonate (CoM; coenzyme M) as the terminal methyl carrier in methanogenesis and have four enzymes for CoM biosynthesis. Coenzyme B-Coenzyme M heterodisulfide reductase (Hdr), requiring for the final reaction steps of methanogenic pathway, is divided into two types: cytoplasmic HdrABC in most methanogens and membrane-bound HdrED in Methanosarcina species. In methanotrophs and methyltrophs methane is oxidized to form formaldehyde, which is at the diverging point for further oxidation to CO2 for energy source and assimilation for biosynthesis. There are three pathways that convert formaldehyde to C2 or C3 compounds: serine pathway, ribulose monophosphate pathway, and xylulose monophosphate pathway. The first two pathways are found in prokaryotes and the third is found in yeast. As a special case of methylotrophs, various amines can be used as carbon sources in trimethylamine metabolism.

## F420 biosynthesis, archaea (module M00378, partly present)
Step 1: 5-Amino-6-(1-D-ribitylamino)uracil => 5-Amino-5-(4-hydroxybenzyl)-6-(D-ribitylimino)-5,6-dihydrouracil. 5-Amino-6-(1-D-ribitylamino)uracil + L-Tyrosine + S-Adenosyl-L-methionine <=> 5-Amino-5-(4-hydroxybenzyl)-6-(D-ribitylimino)-5,6-dihydrouracil + Iminoglycine + L-Methionine + 5'-Deoxyadenosine (R12161, EC 2.5.1.147). Catalysed by FO synthase: ACTOB_000877.
Step 2: 5-Amino-5-(4-hydroxybenzyl)-6-(D-ribitylimino)-5,6-dihydrouracil => 7,8-Didemethyl-8-hydroxy-5-deazariboflavin. 5-Amino-5-(4-hydroxybenzyl)-6-(D-ribitylimino)-5,6-dihydrouracil + S-Adenosyl-L-methionine <=> 7,8-Didemethyl-8-hydroxy-5-deazariboflavin + Ammonia + L-Methionine + 5'-Deoxyadenosine (R12162, EC 4.3.1.32). Catalysed by FO synthase: ACTOB_000877.
Step 3: New starting compound: (2S)-2-Phospholactate => (2S)-Lactyl-2-diphospho-5'-guanosine. (2S)-2-Phospholactate + GTP <=> (2S)-Lactyl-2-diphospho-5'-guanosine + Diphosphate (R09397, EC 2.7.7.68). Catalysed by 2-phospho-L-lactate/phosphoenolpyruvate guanylyltransferase: cofC (ACTOB_007621).
Step 4: (2S)-Lactyl-2-diphospho-5'-guanosine + 7,8-Didemethyl-8-hydroxy-5-deazariboflavin => Coenzyme F420-0. 7,8-Didemethyl-8-hydroxy-5-deazariboflavin + (2S)-Lactyl-2-diphospho-5'-guanosine <=> Coenzyme F420-0 + GMP (R09398, EC 2.7.8.28). Catalysed by LPPG:FO 2-phospho-L-lactate transferase: cofD (ACTOB_000875).
Step 5: Coenzyme F420-0 => Coenzyme F420-1. Coenzyme F420-0 + GTP + L-Glutamate <=> Coenzyme F420-1 + GDP + Orthophosphate (R09399, EC 6.3.2.31). Catalysed by dehydro coenzyme F420 reductase / coenzyme F420-0:L-glutamate ligase / coenzyme F420-1:gamma-L-glutamate ligase: ACTOB_000874.
Step 6: Coenzyme F420-1 => Coenzyme F420. Coenzyme F420-1 + GTP + L-Glutamate <=> Coenzyme F420 + GDP + Orthophosphate (R09400, EC 6.3.2.34). Catalysed by dehydro coenzyme F420 reductase / coenzyme F420-0:L-glutamate ligase / coenzyme F420-1:gamma-L-glutamate ligase: ACTOB_000874.

## Serine biosynthesis, glycerate-3P => serine (module M00020, partly present)
Step 1: 3-Phospho-D-glycerate => 3-Phosphonooxypyruvate. 3-Phospho-D-glycerate + NAD+ <=> 3-Phosphonooxypyruvate + NADH + H+ (R01513, EC 1.1.1.95). Catalysed by D-3-phosphoglycerate dehydrogenase / 2-oxoglutarate reductase: serA (ACTOB_007649), serA (ACTOB_001103).
Step 2: 3-Phosphonooxypyruvate => O-Phospho-L-serine. O-Phospho-L-serine + 2-Oxoglutarate <=> 3-Phosphonooxypyruvate + L-Glutamate (R04173, EC 2.6.1.52). Catalysed by phosphoserine aminotransferase: serC (ACTOB_000338).
Step 3: O-Phospho-L-serine => L-Serine. Reaction R00582. No gene is listed for this step.

## Formaldehyde assimilation, ribulose monophosphate pathway (module M00345, partly present)
Step 1: D-Ribulose 5-phosphate + Formaldehyde => D-arabino-Hex-3-ulose 6-phosphate. Reaction R05338. No gene is listed for this step.
Step 2: D-arabino-Hex-3-ulose 6-phosphate => D-Fructose 6-phosphate. Reaction R05339. No gene is listed for this step.
Step 3: D-Fructose 6-phosphate => D-Fructose 1,6-bisphosphate. ATP + D-Fructose 6-phosphate <=> ADP + D-Fructose 1,6-bisphosphate (R00756, EC 2.7.1.11). Catalysed by ATP-dependent phosphofructokinase / diphosphate-dependent phosphofructokinase: ACTOB_001653.
Step 4: D-Fructose 1,6-bisphosphate <=> D-Glyceraldehyde 3-phosphate. D-Fructose 1,6-bisphosphate <=> Glycerone phosphate + D-Glyceraldehyde 3-phosphate (R01068, EC 4.1.2.13). Catalysed by fructose-bisphosphate aldolase, class II: fbaA (ACTOB_000105), ACTOB_003996.

## Further reactions
* Glycine => L-Serine. 5,10-Methylenetetrahydrofolate + Glycine + H2O <=> Tetrahydrofolate + L-Serine (R00945, EC 2.1.2.1). Catalysed by glycine hydroxymethyltransferase: glyA (ACTOB_007736), ACTOB_000419.
* 2-Phospho-D-glycerate <=> Phosphoenolpyruvate. 2-Phospho-D-glycerate <=> Phosphoenolpyruvate + H2O (R00658, EC 4.2.1.11). Catalysed by enolase 1/2/3: eno (ACTOB_000768), eno (ACTOB_004849), eno (ACTOB_005388).
* Phosphoenolpyruvate => Oxaloacetate. Orthophosphate + Oxaloacetate <=> H2O + Phosphoenolpyruvate + CO2 (R00345, EC 4.1.1.31). Catalysed by phosphoenolpyruvate carboxylase: ppc (ACTOB_000760).
* Oxaloacetate => (S)-Malate. (S)-Malate + NAD+ <=> Oxaloacetate + NADH + H+ (R00342, EC 1.1.1.37). Catalysed by malate dehydrogenase: ACTOB_002384.
* Acetate <=> Acetyl phosphate. ATP + Acetate <=> ADP + Acetyl phosphate (R00315, EC 2.7.2.1). Catalysed by acetate kinase: ACTOB_007817.
* Acetyl phosphate <=> Acetyl-CoA. Acetyl-CoA + Orthophosphate <=> CoA + Acetyl phosphate (R00230, EC 2.3.1.8). Catalysed by phosphate acetyltransferase: pta (ACTOB_007818).
* Acetate <=> Acetyl-CoA. ATP + Acetate + CoA <=> AMP + Diphosphate + Acetyl-CoA (R00235, EC 6.2.1.1). Catalysed by acetyl-CoA synthetase: ACTOB_007318, acs (ACTOB_000267).
* (2R)-O-Phospho-3-sulfolactate => (2R)-3-Sulfolactate. (2R)-O-Phospho-3-sulfolactate + H2O <=> (2R)-3-Sulfolactate + Orthophosphate (R05789, EC 3.1.3.71). Catalysed by 2-phosphosulfolactate phosphatase: ACTOB_003240.
* (2R)-3-Sulfolactate => 3-Sulfopyruvate. (2R)-3-Sulfolactate + NAD+ <=> 3-Sulfopyruvate + NADH + H+ (R07136, EC 1.1.1.37). Catalysed by malate dehydrogenase: ACTOB_002384.
* D-Fructose 1,6-bisphosphate => D-Fructose 6-phosphate. D-Fructose 1,6-bisphosphate + H2O <=> D-Fructose 6-phosphate + Orthophosphate (R00762, EC 3.1.3.11). Catalysed by fructose-1,6-bisphosphatase II: glpX (ACTOB_008038).
* L-Serine => 5,10-Methylenetetrahydromethanopterin. L-Serine + 5,6,7,8-Tetrahydromethanopterin <=> 5,10-Methylenetetrahydromethanopterin + Glycine + H2O (R09099, EC 2.1.2.1). Catalysed by glycine hydroxymethyltransferase: glyA, ACTOB_000419.
* 2-Phospho-D-glycerate <=> 3-Phospho-D-glycerate (R01518, EC 5.4.2.11). Catalysed by 2,3-bisphosphoglycerate-dependent phosphoglycerate mutase: ACTOB_008217, ACTOB_004895.
* Phosphoenolpyruvate => Enolpyruvoyl-2-diphospho-5'-guanosine. Phosphoenolpyruvate + GTP <=> Enolpyruvoyl-2-diphospho-5'-guanosine + Diphosphate (R12646, EC 2.7.7.105). Catalysed by 2-phospho-L-lactate/phosphoenolpyruvate guanylyltransferase: cofC.
* Enolpyruvoyl-2-diphospho-5'-guanosine + 7,8-Didemethyl-8-hydroxy-5-deazariboflavin => Dehydro coenzyme F420-0. Enolpyruvoyl-2-diphospho-5'-guanosine + 7,8-Didemethyl-8-hydroxy-5-deazariboflavin <=> GMP + Dehydro coenzyme F420-0 (R12648, EC 2.7.8.28). Catalysed by LPPG:FO 2-phospho-L-lactate transferase: cofD.
* Dehydro coenzyme F420-0 => Coenzyme F420-0. Coenzyme F420-0 + FMN <=> Dehydro coenzyme F420-0 + Reduced FMN (R12720, EC 1.3.8.17). Catalysed by dehydro coenzyme F420 reductase / coenzyme F420-0:L-glutamate ligase / coenzyme F420-1:gamma-L-glutamate ligase: ACTOB_000874.
* Formate => CO2. Formate + NAD+ <=> H+ + CO2 + NADH (R00519, EC 1.17.1.9). Catalysed by formate dehydrogenase major subunit: fdh (ACTOB_006367); formate dehydrogenase iron-sulfur subunit: ACTOB_006366.
* Formaldehyde => Formate. Formaldehyde + NAD+ + H2O <=> Formate + NADH + H+ (R00604, EC 1.2.1.46). Catalysed by glutathione-independent formaldehyde dehydrogenase: fdhA (ACTOB_006235).
* S-(Hydroxymethyl)glutathione => S-Formylglutathione. S-(Hydroxymethyl)glutathione + NAD+ <=> S-Formylglutathione + NADH + H+ (R06983, EC 1.1.1.284). Catalysed by S-(hydroxymethyl)glutathione dehydrogenase / alcohol dehydrogenase: ACTOB_008007, ACTOB_004204.
* S-Formylglutathione => Formate. S-Formylglutathione + H2O <=> Formate + Glutathione (R00527, EC 3.1.2.12). Catalysed by S-formylglutathione hydrolase: ACTOB_005597.

## Compounds on the reference map, across all species
CO2; Pyruvate; Acetyl-CoA; Acetate; Oxaloacetate; Glycine; Glyoxylate; Formate; L-Serine; Formaldehyde; Phosphoenolpyruvate; L-Tyrosine; D-Fructose 6-phosphate; Tetrahydrofolate; Glycerone phosphate; D-Glyceraldehyde 3-phosphate; Methanol; 5,10-Methylenetetrahydrofolate; (S)-Malate; Hydroxypyruvate; Glycerone; 3-Phospho-D-glycerate; D-Ribulose 5-phosphate; Methylamine; Acetyl phosphate; D-Xylulose 5-phosphate; CO; D-Glycerate; 2-Oxoadipate; D-Fructose 1,6-bisphosphate; Tyramine; Dimethylamine; Trimethylamine; Sulfoacetaldehyde; 2-Phospho-D-glycerate; Methanofuran; Coenzyme F420; Formylmethanofuran; O-Phospho-L-serine; S-Formylglutathione; N-Methyl-L-glutamate; Reduced coenzyme F420; Trimethylamine N-oxide; 5,6,7,8-Tetrahydromethanopterin; 5-Formyl-5,6,7,8-tetrahydromethanopterin; Methane; 3-Phosphonooxypyruvate; Coenzyme M; 2-(Methylthio)ethanesulfonate; 5,10-Methenyltetrahydromethanopterin; L-Malyl-CoA; 5,10-Methylenetetrahydromethanopterin; 5-Methyl-5,6,7,8-tetrahydromethanopterin; Coenzyme B; 5-Amino-6-(1-D-ribitylamino)uracil; Coenzyme M 7-mercaptoheptanoylthreonine-phosphate heterodisulfide; 3-Sulfopyruvate; D-arabino-Hex-3-ulose 6-phosphate; (2R)-O-Phospho-3-sulfolactate; (2R)-3-Sulfolactate; S-(Hydroxymethyl)glutathione; (R)-(Homo)2-citrate; 2-Oxopimelate; 2-Oxosuberate; 7-Oxoheptanoic acid; 7-Mercaptoheptanoic acid; 7-Mercaptoheptanoylthreonine; (-)-threo-Iso(homo)2-citrate; (R)-(Homo)3-citrate; (-)-threo-Iso(homo)3-citrate; 5-Methyl-H4SPT; Tetrahydrosarcinapterin; Coenzyme F420-3; Coenzyme F420-1; Coenzyme F420-0; 7,8-Didemethyl-8-hydroxy-5-deazariboflavin; (2S)-Lactyl-2-diphospho-5'-guanosine; (2S)-2-Phospholactate; cis-(Homo)2-aconitate; cis-(Homo)3-aconitate; gamma-Glutamyltyramine; (5-Formylfuran-3-yl)methyl phosphate; [5-(Aminomethyl)furan-3-yl]methyl phosphate; [5-(Aminomethyl)furan-3-yl]methyl diphosphate; (4-{4-[2-(gamma-L-Glutamylamino)ethyl]phenoxymethyl}furan-2-yl)methanamine; 5-Amino-5-(4-hydroxybenzyl)-6-(D-ribitylimino)-5,6-dihydrouracil; Dehydro coenzyme F420-0; Enolpyruvoyl-2-diphospho-5'-guanosine

## Related pathways
* Glycolysis / Gluconeogenesis; Pentose phosphate pathway; Glycine, serine and threonine metabolism; Lysine biosynthesis; Glyoxylate and dicarboxylate metabolism; Other carbon fixation pathways; Riboflavin metabolism; Folate biosynthesis; Nitrogen metabolism; Sulfur metabolism
